Organism: Nitratifractor salsuginis DSM 16511, genome GCF_000186245.1 (Campylobacterota); 11 of 11 orthologous groups of one pathway present.

- PrsA, Phosphoribosylpyrophosphate synthetase (COG0462; EC 2.7.6.1): NITSA_RS06260 (WP_013554179.1, 311 aa)
- HisG, ATP phosphoribosyltransferase (COG0040; EC 2.4.2.17): NITSA_RS02695 (WP_013553494.1, 207 aa)
- HisI2, Phosphoribosyl-ATP pyrophosphohydrolase (COG0140; EC 3.6.1.31): NITSA_RS02965 (WP_013553547.1, 221 aa)
- HisI1, Phosphoribosyl-AMP cyclohydrolase (COG0139; EC 3.5.4.19): NITSA_RS02965 (WP_013553547.1, 221 aa)
- HisA, Phosphoribosylformimino-5-aminoimidazole carboxamide ribonucleotide (ProFAR) isomerase (COG0106; EC 5.3.1.16): NITSA_RS08550 (WP_013554618.1, 239 aa)
- HisF, Imidazole glycerol-phosphate, synthase subunit (COG0107; EC 4.3.2.10): NITSA_RS00330 (WP_013553032.1, 256 aa)
- HisH, Imidazole glycerol-phosphate synthase, glutamine amidotransferase subunit (COG0118; EC 4.3.2.10): NITSA_RS08545 (WP_013554617.1, 217 aa)
- HisB2, Imidazole glycerol-phosphate dehydratase (COG0131; EC 4.2.1.19): NITSA_RS04790 (WP_013553893.1, 190 aa)
- HisB1/GmhB, Histidinol phosphatase, HAD superfamily (COG0241; EC 3.1.3.15): NITSA_RS07240 (WP_013554366.1, 163 aa)
- HIS2, Histidinol phosphatase, PHP family (COG1387; EC 3.1.3.15): NITSA_RS03500 (WP_013553650.1, 259 aa), NITSA_RS04865 (WP_013553908.1, 578 aa)
- HisD, Histidinol dehydrogenase (COG0141; EC 1.1.1.23): NITSA_RS06905 (WP_013554303.1, 431 aa)

Pathway or system: Histidine biosynthesis.
